FANhyb_rscf00000325.1.g00005.1 targets
Fragaria x ananassa, PlantRegMap

Method: promoter scan with the factor's binding motif, no further support

Genes with the motif in their promoter (109):
FANhyb_icon00000167_a.1.g00001.1, FANhyb_icon00000227_a.1.g00002.1, FANhyb_icon00000471_a.1.g00001.1, FANhyb_icon00000476_a.1.g00001.1, FANhyb_icon00000545_a.1.g00001.1, FANhyb_icon00000549_a.1.g00001.1, FANhyb_icon00001044_a.1.g00001.1, FANhyb_icon00001637_a.1.g00001.1, FANhyb_icon00003203_a.1.g00001.1, FANhyb_icon00005742_a.1.g00001.1, FANhyb_icon00005988_a.1.g00001.1, FANhyb_icon00007436_a.1.g00001.1, FANhyb_icon00007932_a.1.g00001.1, FANhyb_icon00008467_a.1.g00001.1, FANhyb_icon00008984_a.1.g00001.1, FANhyb_icon00009276_a.1.g00001.1, FANhyb_icon00010144_a.1.g00001.1, FANhyb_icon00010945_a.1.g00001.1, FANhyb_icon00012833_a.1.g00001.1, FANhyb_icon00014112_a.1.g00001.1, FANhyb_icon00014427_a.1.g00001.1, FANhyb_icon00019464_a.1.g00001.1, FANhyb_icon00020341_a.1.g00002.1, FANhyb_icon00021637_a.1.g00001.1, FANhyb_icon00022552_a.1.g00001.1,
FANhyb_icon00027936_a.1.g00001.1, FANhyb_icon00037562_a.1.g00001.1, FANhyb_icon00038492_a.1.g00001.1, FANhyb_icon00038855_a.1.g00002.1, FANhyb_icon15582722_s.1.g00001.1, FANhyb_icon15859092_s.1.g00001.1, FANhyb_icon17678029_o.1.g00001.1, FANhyb_icon17682049_s.1.g00001.1, FANhyb_icon18022103_s.1.g00001.1, FANhyb_icon18153667_s.1.g00001.1, FANhyb_icon18453807_s.1.g00001.1, FANhyb_icon19088975_s.1.g00001.1, FANhyb_icon19145055_s.1.g00001.1, FANhyb_icon19735631_s.1.g00001.1, FANhyb_icon19741655_s.1.g00001.1, FANhyb_icon19959915_s.1.g00001.1, FANhyb_icon20349017_s.1.g00001.1, FANhyb_icon20355667_s.1.g00001.1, FANhyb_icon20418869_s.1.g00001.1, FANhyb_rscf00000003.1.g00049.1, FANhyb_rscf00000003.1.g00050.1, FANhyb_rscf00000012.1.g00008.1, FANhyb_rscf00000017.1.g00002.1, FANhyb_rscf00000017.1.g00026.1, FANhyb_rscf00000017.1.g00027.1,
FANhyb_rscf00000037.1.g00006.1, FANhyb_rscf00000038.1.g00021.1, FANhyb_rscf00000063.1.g00023.1, FANhyb_rscf00000063.1.g00024.1, FANhyb_rscf00000081.1.g00017.1, FANhyb_rscf00000085.1.g00010.1, FANhyb_rscf00000090.1.g00012.1, FANhyb_rscf00000098.1.g00002.1, FANhyb_rscf00000121.1.g00016.1, FANhyb_rscf00000177.1.g00009.1, FANhyb_rscf00000232.1.g00010.1, FANhyb_rscf00000257.1.g00002.1, FANhyb_rscf00000287.1.g00006.1, FANhyb_rscf00000294.1.g00001.1, FANhyb_rscf00000392.1.g00001.1, FANhyb_rscf00000394.1.g00005.1, FANhyb_rscf00000403.1.g00006.1, FANhyb_rscf00000417.1.g00003.1, FANhyb_rscf00000427.1.g00009.1, FANhyb_rscf00000427.1.g00010.1, FANhyb_rscf00000498.1.g00007.1, FANhyb_rscf00000510.1.g00001.1, FANhyb_rscf00000514.1.g00009.1, FANhyb_rscf00000517.1.g00003.1, FANhyb_rscf00000572.1.g00004.1,
FANhyb_rscf00000594.1.g00006.1, FANhyb_rscf00000627.1.g00007.1, FANhyb_rscf00000642.1.g00006.1, FANhyb_rscf00000667.1.g00005.1, FANhyb_rscf00000697.1.g00005.1, FANhyb_rscf00000809.1.g00003.1, FANhyb_rscf00000834.1.g00011.1, FANhyb_rscf00000846.1.g00001.1, FANhyb_rscf00000889.1.g00005.1, FANhyb_rscf00000907.1.g00002.1, FANhyb_rscf00000949.1.g00002.1, FANhyb_rscf00001006.1.g00003.1, FANhyb_rscf00001118.1.g00003.1, FANhyb_rscf00001137.1.g00003.1, FANhyb_rscf00001306.1.g00002.1, FANhyb_rscf00001402.1.g00003.1, FANhyb_rscf00001403.1.g00001.1, FANhyb_rscf00002017.1.g00001.1, FANhyb_rscf00002178.1.g00001.1, FANhyb_rscf00002178.1.g00002.1, FANhyb_rscf00003688.1.g00001.1, FANhyb_rscf00003885.1.g00002.1, FANhyb_rscf00004345.1.g00001.1, FANhyb_rscf00004705.1.g00001.1, FANhyb_rscf00004742.1.g00001.1,
FANhyb_rscf00005159.1.g00001.1, FANhyb_rscf00005210.1.g00001.1, FANhyb_rscf00005519.1.g00001.1, FANhyb_rscf00006119.1.g00001.1, FANhyb_rscf00006190.1.g00001.1, FANhyb_rscf00006243.1.g00001.1, FANhyb_rscf00006686.1.g00001.1, FANhyb_rscf00006971.1.g00002.1, FANhyb_rscf00007232.1.g00001.1
